Organism: Emergencia timonensis CE91-St48, genome GCF_022845775.1 (Clostridia); 11 of 11 orthologous groups of one pathway present.

- MurA, UDP-N-acetylglucosamine enolpyruvyl transferase (COG0766; EC 2.5.1.7): MWM00_RS17325 (WP_118336755.1, 421 aa)
- MurB, UDP-N-acetylmuramate dehydrogenase (COG0812; 1.3.1.98): MWM00_RS16975 (WP_118333059.1, 290 aa)
- MurC, UDP-N-acetylmuramate-alanine ligase (COG0773; EC 6.3.2.8): MWM00_RS11450 (WP_182435483.1, 458 aa)
- MurD, UDP-N-acetylmuramoylalanine-D-glutamate ligase (COG0771; EC 6.3.2.9): MWM00_RS13550 (WP_067540310.1, 458 aa)
- MurE, UDP-N-acetylmuramyl tripeptide synthase (COG0769; EC 6.3.2.13): MWM00_RS10370 (WP_067541629.1, 450 aa), MWM00_RS13565 (WP_118333749.1, 495 aa), MWM00_RS14850 (WP_118333555.1, 475 aa)
- MurF, UDP-N-acetylmuramyl pentapeptide synthase (COG0770; EC 6.3.2.10): MWM00_RS13560 (WP_118333750.1, 458 aa)
- Rfe, UDP-N-acetylmuramyl pentapeptide phosphotransferase/UDP-N-acetylglucosamine-1-phosphate transferase (COG0472; EC 2.7.8.13): MWM00_RS03330 (WP_067535546.1, 373 aa), MWM00_RS13555 (WP_067540307.1, 321 aa)
- MurG, UDP-N-acetylglucosamine:LPS N-acetylglucosamine transferase (COG0707; EC 2.4.1.227): MWM00_RS10190 (WP_227142582.1, 357 aa), MWM00_RS13540 (WP_067540316.1, 366 aa)
- MurI, Glutamate racemase (COG0796; EC 5.1.1.3): MWM00_RS10090 (WP_067541753.1, 270 aa)
- DdlA, D-alanine-D-alanine ligase (COG1181; EC 6.3.2.4): MWM00_RS01475 (WP_118335880.1, 347 aa), MWM00_RS01510 (WP_118335883.1, 343 aa)
- Alr, Alanine racemase (COG0787; EC 5.1.1.1): MWM00_RS00915 (WP_067534248.1, 379 aa), MWM00_RS06370 (WP_118336026.1, 381 aa), MWM00_RS20065 (WP_118335618.1, 377 aa)

Pathway or system: Mureine biosynthesis.
